AGORA2 Exiguobacterium marinum ERR2221224: Pentose phosphate pathway
Organism: Exiguobacterium marinum ERR2221224
20 reactions and 15 genes.

- ATP + 2-deoxy-D-ribose → 2-deoxy-D-ribose 5-phosphate(2-) + ADP + H+ in the cytosol. Deoxyribokinase (EC 2.7.1.15), encoded by ERR2221224.contigs.RAST.CDS.1678.
- 2-deoxy-D-ribose 5-phosphate(2-) ⇌ Acetaldehyde + Glyceraldehyde 3-phosphate in the cytosol. 2-Deoxy-D-ribose-5-phosphate acetaldehyde-lyase (EC 4.1.2.4), encoded by ERR2221224.contigs.RAST.CDS.2577.
- Glyceraldehyde 3-phosphate + Sedoheptulose 7-phosphate ⇌ D-Erythrose 4-phosphate + D-Fructose 6-phosphate in the cytosol. Transaldolase (EC 2.2.1.2), encoded by ERR2221224.contigs.RAST.CDS.1558.
- Sedoheptulose 1,7-bisphosphate ⇌ Dihydroxyacetone phosphate + D-Erythrose 4-phosphate in the cytosol. Sedoheptulose 1,7-bisphosphate D-glyceraldehyde-3-phosphate-lyase (EC 4.1.2.13), encoded by ERR2221224.contigs.RAST.CDS.1559.
- D-Erythrose 4-phosphate + D-xylulose 5-phosphate(2-) ⇌ D-Fructose 6-phosphate + Glyceraldehyde 3-phosphate in the cytosol. Transketolase (EC 2.2.1.1), encoded by ERR2221224.contigs.RAST.CDS.2611.
- alpha-D-Ribose 5-phosphate + D-xylulose 5-phosphate(2-) ⇌ Glyceraldehyde 3-phosphate + Sedoheptulose 7-phosphate in the cytosol. Transketolase (EC 2.2.1.1), encoded by ERR2221224.contigs.RAST.CDS.2611.
- ATP + Sedoheptulose 7-phosphate → ADP + H+ + Sedoheptulose 1,7-bisphosphate in the cytosol. ATPSedoheptulose 7-phosphate 1-phosphotransferase (EC 2.7.1.11), encoded by ERR2221224.contigs.RAST.CDS.2911.
- 2-Deoxy-D-ribose 1-phosphate ⇌ 2-deoxy-D-ribose 5-phosphate(2-) in the cytosol. 2-Deoxy-D-Ribose 1-Phosphate 1, 5-Phosphomutase Ec:5.4.2.7, encoded by ERR2221224.contigs.RAST.CDS.2840.
- beta D-glucose + NAD+ ⇌ Gluconolactone + H+ + NADH in the cytosol. beta-D-Glucose:NAD+ 1-oxoreductase (EC 1.1.1.47), encoded by ERR2221224.contigs.RAST.CDS.2677.
- Gluconolactone + H2O ⇌ D-gluconate + H+ in the cytosol. D-Glucono-1,5-lactone lactonohydrolase (EC 3.1.1.17), encoded by ERR2221224.contigs.RAST.CDS.266.
- ATP + D-gluconate → 6-Phospho-D-gluconate + ADP + H+ in the cytosol. gluconokinase (EC 2.7.1.12), encoded by ERR2221224.contigs.RAST.CDS.2344.
- 6-Phospho-D-gluconate + NADP+ → CO2 + NADPH + D-ribulose 5-phosphate(2-) in the cytosol. Phosphogluconate Dehydrogenase (EC 1.1.1.351, 1.1.1.44), encoded by ERR2221224.contigs.RAST.CDS.2342.
- D-ribulose 5-phosphate(2-) ⇌ D-xylulose 5-phosphate(2-) in the cytosol. Ribulose 5-Phosphate 3-Epimerase (EC 5.1.3.1), encoded by ERR2221224.contigs.RAST.CDS.1116.
- alpha-D-Ribose 5-phosphate ⇌ D-ribulose 5-phosphate(2-) in the cytosol. Ribose-5-Phosphate Isomerase (EC 5.3.1.6), encoded by ERR2221224.contigs.RAST.CDS.1545.
- 6-Phospho-D-gluconate + NAD+ → CO2 + NADH + D-ribulose 5-phosphate(2-) in the cytosol. phosphogluconate dehydrogenase, NAD-dependent, encoded by ERR2221224.contigs.RAST.CDS.2342.
- beta D-glucose + NADP+ ⇌ Gluconolactone + H+ + NADPH in the cytosol. beta-D-Glucose:NADP+ 1-oxoreductase (EC 1.1.1.47), encoded by ERR2221224.contigs.RAST.CDS.2677.
- alpha-D-Ribose 1-phosphate ⇌ alpha-D-Ribose 5-phosphate in the cytosol. Phosphopentomutase (EC 5.4.2.-, 5.4.2.2, 5.4.2.7), encoded by ERR2221224.contigs.RAST.CDS.2840.
- ATP + alpha-D-Ribose 5-phosphate ⇌ AMP + H+ + 5-Phospho-alpha-D-ribose 1-diphosphate in the cytosol. Phosphoribosylpyrophosphate Synthetase (EC 2.7.6.1), encoded by ERR2221224.contigs.RAST.CDS.673.
- ATP + D-ribose → ADP + H+ + alpha-D-Ribose 5-phosphate in the cytosol. Ribokinase (EC 2.7.1.15), encoded by ERR2221224.contigs.RAST.CDS.1678.
- ATP + D-xylulose → ADP + H+ + D-xylulose 5-phosphate(2-) in the cytosol. Xylulokinase (EC 2.7.1.17), encoded by ERR2221224.contigs.RAST.CDS.1063.